Organism: Alteribacillus persepolensis. Proteins placed by automatic annotation (unreviewed entries).

Sub-pathway: (S)-malate from isocitrate
Step 2 of 2: malate synthase (EC 2.3.3.9). Genes: glcB (SAMN05192534_1154, A0A1G8GBA8)
  glyoxylate + acetyl-CoA + H2O = (S)-malate + CoA + H(+) [RHEA:18181]

Pathway: glyoxylate cycle (carbohydrate metabolism) in Alteribacillus persepolensis.
